pyruvate fermentation to (S)-lactate

Organism: Corchorus capsularis
Source: CcapsularisCyc enzyme list, placed on PMN pathways by enzyme name (computationally predicted pathway/genome database)

Identifier: PWY-5481
Synonyms: pyruvic acid fermentation to L-lactic acid
Pathway class: Pyruvate Fermentation to Lactate
Evidence in the reference record: computational

Summary (from the reference record of this pathway):
Pyruvate, the final product of glycolysis, is often converted to lactate in the absence of oxygen. The reaction helps the organism alleviate excess of reducing power in the form of NADH. The enzyme catalyzing this reaction, lactate dehydrogenase, is found in most organisms, including both prokaryotes and eukaryotes. Although there is evidence for protein with similarity to lactate dehydrogenase in Arabidopsis, the biochemical activity and biological importance of this enzyme has not been characterized in this species. But, there is evidence that lactose dehydrogenase transcripts are up-regulated in other plant species, such as tomato, under anoxic conditions. An accompanying rise in lactate dehydrogenase activity occurs under these conditions [PMID 9426593]. pyruvate, the final product of glycolysis, is often converted to lactate in the absence of oxygen. The reaction helps the organism alleviate excess of reducing power in the form of NADH. The enzyme catalyzing this reaction, lactate dehydrogenase, is found in most organisms, including both prokaryotes and eukaryotes.

Steps:
1. pyruvate + NADH + H+ <=> (S)-lactate + NAD+ (EC 1.1.1.27; L-LACTATE-DEHYDROGENASE-RXN)
   enzyme: L-lactate dehydrogenase, encoded by CCACVL1_24669
   enzyme: lactate dehydrogenase, encoded by CCACVL1_29505

Genes (2): CCACVL1_24669, CCACVL1_29505
